One subsystem of AGORA2 Paenibacillus lactis 154, a genome-scale metabolic model of Paenibacillus lactis 154, version 2.01: 11 reactions and 25 genes.
Reactions are grouped by the subsystem they have in other AGORA2 strains.

reaction | equation | compartment | EC | gene rule | PMID
Alanine dehydrogenase (EC 1.4.1.1) | L-alanine + H2O + NAD+ <-> H+ + NADH + Ammonium + Pyruvate | cytoplasm | 1.4.1.1 | g.27495.CDS.2974 | -
Alanine Racemase | L-alanine <-> D-alanine | cytoplasm | 5.1.1.1 | 743719.3.5321.peg | -
D-alanine--D-alanine ligase (EC 6.3.2.4) | 2 D-alanine + ATP -> ADP + D-Alanyl-D-alanine + H+ + phosphate | cytoplasm | 6.3.2.4 | - | -
D-Amino acid dehydrogenase | D-alanine + FAD + H2O -> FADH2 + Ammonium + Pyruvate | cytoplasm | 1.4.99.1 | g.27495.CDS.1338 | -
N-Acetyl-L-Aspartate Amidohydrolase | N-acetyl-L-aspartate(2-) + H2O -> Acetate + L-aspartate | cytoplasm | 3.5.1.15 | g.27495.CDS.1026 | -
Argininosuccinate Synthase | L-aspartate + ATP + L-citrulline -> AMP + N(omega)-(L-Arginino)succinate + H+ + Diphosphate | cytoplasm | 6.3.4.5 | 743719.3.5216_23.peg | -
Argininosuccinate Lyase | N(omega)-(L-Arginino)succinate <-> L-arginine + Fumarate | cytoplasm | 4.3.2.1 | 743719.3.5215_26.peg or 743719.3.5688_25.peg | -
Asparagine Synthase (Glutamine-Hydrolysing) | L-aspartate + ATP + L-glutamine + H2O -> AMP + L-asparagine + L-glutamate + H+ + Diphosphate | cytoplasm | 6.3.5.4 | 743719.3.3652_11.peg or 743719.3.5621_11.peg | -
L-Asparagine Amidohydrolase / Cyanoamino Acid Metabolism / Nitrogen Metabolism Ec:3.5.1.1 Ec:3.5.1.38 | L-asparagine + H2O -> L-aspartate + Ammonium | cytoplasm | 3.5.1.38 | 743719.3.3432_15.peg | -
L-aspartase | L-aspartate -> Fumarate + Ammonium | cytoplasm | 4.3.1.1 | 743719.3.peg.1535 or 743719.3.peg.2564 | -
Aspartate Transaminase | 2-Oxoglutarate + L-aspartate <-> L-glutamate + Oxaloacetate | cytoplasm | 2.6.1.1 | 743719.3.1114.peg or 743719.3.141.peg or 743719.3.2525.peg or 743719.3.2932.peg or 743719.3.3013.peg or 743719.3.3205.peg or 743719.3.3240.peg or 743719.3.3935.peg or 743719.3.476.peg or 743719.3.480.peg or 743719.3.4941.peg or 743719.3.4943.peg or 743719.3.96.peg | -

Genes: g.27495.CDS.2974, 743719.3.5321.peg, 743719.3.5215_26.peg, 743719.3.5688_25.peg, 743719.3.5216_23.peg, 743719.3.3652_11.peg, 743719.3.5621_11.peg, 743719.3.peg.1535, 743719.3.peg.2564, 743719.3.1114.peg, 743719.3.141.peg, 743719.3.2525.peg, 743719.3.2932.peg, 743719.3.3013.peg, 743719.3.3205.peg, 743719.3.3240.peg, 743719.3.3935.peg, 743719.3.476.peg, 743719.3.480.peg, 743719.3.4941.peg, 743719.3.4943.peg, 743719.3.96.peg, g.27495.CDS.1338, g.27495.CDS.1026, 743719.3.3432_15.peg

Subsystem: Alanine and aspartate metabolism